MapMan bin: RNA processing > organelle machinery > pre-mRNA splicing > mitochondrial RNA splicing > splicing factor (RUG3)
Species: Digitaria exilis
Database: MapMan bin assignment (PLAZA 5.0)
Identifier: 16.11.4.2.2
Parent bin: RNA processing > organelle machinery > pre-mRNA splicing > mitochondrial RNA splicing

Genes assigned to this bin (2):
- Dexi2A01G0026090
- Dexi2B01G0024690
